Organism: Acetobacteroides hydrogenigenes. Proteins placed by automatic annotation (unreviewed entries).

Sub-pathway: isopentenyl diphosphate from 1-deoxy-D-xylulose 5-phosphate
Step 1 of 6: 1-deoxy-D-xylulose-5-phosphate reductoisomerase (EC 1.1.1.267). Genes: dxr (CLV25_1057, A0A4R2EN02)
  2-C-methyl-D-erythritol 4-phosphate + NADP(+) = 1-deoxy-D-xylulose 5-phosphate + NADPH + H(+) [RHEA:13717]
Step 2 of 6: 2-C-methyl-D-erythritol 4-phosphate cytidylyltransferase (EC 2.7.7.60). Genes: ispD (CLV25_10266, A0A4R2EST8)
  2-C-methyl-D-erythritol 4-phosphate + CTP + H(+) = 4-CDP-2-C-methyl-D-erythritol + diphosphate [RHEA:13429]
Step 3 of 6: 4-(cytidine 5'-diphospho)-2-C-methyl-D-erythritol kinase (EC 2.7.1.148). Genes: ispE (CLV25_11586, A0A4R2E9X8)
  4-CDP-2-C-methyl-D-erythritol + ATP = 4-CDP-2-C-methyl-D-erythritol 2-phosphate + ADP + H(+) [RHEA:18437]
Step 4 of 6: 2-C-methyl-D-erythritol 2,4-cyclodiphosphate synthase (EC 4.6.1.12). Genes: ispF (CLV25_10437, A0A4R2ER82)
  4-CDP-2-C-methyl-D-erythritol 2-phosphate = 2-C-methyl-D-erythritol 2,4-cyclic diphosphate + CMP [RHEA:23864]
Step 5 of 6: (E)-4-hydroxy-3-methylbut-2-enyl-diphosphate synthase (flavodoxin) (EC 1.17.7.3); (E)-4-hydroxy-3-methylbut-2-enyl-diphosphate synthase (ferredoxin) (EC 1.17.7.1). Genes: ispG (CLV25_10257, A0A4R2EYP2)
  (2E)-4-hydroxy-3-methylbut-2-enyl diphosphate + oxidized [flavodoxin] + H2O + 2 H(+) = 2-C-methyl-D-erythritol 2,4-cyclic diphosphate + reduced [flavodoxin] [RHEA:43604]
  (2E)-4-hydroxy-3-methylbut-2-enyl diphosphate + 2 oxidized [2Fe-2S]-[ferredoxin] + H2O = 2-C-methyl-D-erythritol 2,4-cyclic diphosphate + 2 reduced [2Fe-2S]-[ferredoxin] + H(+) [RHEA:26119]
Step 6 of 6: 4-hydroxy-3-methylbut-2-enyl diphosphate reductase (EC 1.17.7.4). Genes: ispH (CLV25_12110, A0A4R2E3A9)
  isopentenyl diphosphate + 2 oxidized [2Fe-2S]-[ferredoxin] + H2O = (2E)-4-hydroxy-3-methylbut-2-enyl diphosphate + 2 reduced [2Fe-2S]-[ferredoxin] + 2 H(+) [RHEA:24488]
  dimethylallyl diphosphate + 2 oxidized [2Fe-2S]-[ferredoxin] + H2O = (2E)-4-hydroxy-3-methylbut-2-enyl diphosphate + 2 reduced [2Fe-2S]-[ferredoxin] + 2 H(+) [RHEA:24825]

Pathway: isopentenyl diphosphate biosynthesis via DXP pathway (isoprenoid biosynthesis) in Acetobacteroides hydrogenigenes.
